A KEGG organism pathway
Organism: Streptantibioticus cattleyicolor NRRL 8057 = DSM 46488 (Prokaryotes > Bacteria > Actinomycetota > Streptantibioticus)
Projected from a reference pathway through KEGG orthologs, so not all of it need apply to this organism.

Reactions:
- Homogentisate => 4-Maleylacetoacetate. Homogentisate + Oxygen <=> 4-Maleylacetoacetate (R02519, EC 1.13.11.5). Catalysed by homogentisate 1,2-dioxygenase: SCATT_09160.
- 4-Fumarylacetoacetate => Fumarate + Acetoacetate. Acetoacetate + Fumarate <=> 4-Fumarylacetoacetate + H2O (R01364, EC 3.7.1.2). Catalysed by fumarylacetoacetase: SCATT_03310.
- Acrylamide => Acrylic acid. Acrylic acid + Ammonia <=> Acrylamide + H2O (R05551, EC 3.5.1.4). Catalysed by amidase: SCATT_01780, SCATT_35730, SCATT_54730, SCATT_p12140, SCATT_p14010.
- Phenylacetaldehyde => Phenylacetic acid. Phenylacetaldehyde + NAD+ + H2O <=> Phenylacetic acid + NADH + H+ (R02536, EC 1.2.1.39). Catalysed by phenylacetaldehyde dehydrogenase: SCATT_23560.
- 2-Phenylacetamide => Phenylacetic acid. 2-Phenylacetamide + H2O <=> Phenylacetic acid + Ammonia (R02540, EC 3.5.1.4). Catalysed by amidase: SCATT_01780, SCATT_35730, SCATT_54730, SCATT_p12140, SCATT_p14010.

Compounds on the reference map, across all species:
Fumarate; Acetoacetate; (S)-Lactate; Acrylic acid; Homogentisate; 2-Hydroxy-2,4-pentadienoate; Phenylacetaldehyde; Lactoyl-CoA; Propenoyl-CoA; 4-Maleylacetoacetate; 4-Fumarylacetoacetate; Acrylamide; Acrylonitrile; 2-Phenylacetamide; 3-Hydroxyphenylacetate; 2-Hydroxyphenylacetate; Styrene; Styrene-cis-2,3-dihydrodiol; 3-Vinylcatechol; Phenylacetic acid; 2-Hydroxy-6-oxoocta-2,4,7-trienoate; Phenylacetonitrile; (Z)-Phenylacetaldehyde oxime; (S)-2-Phenyloxirane

Name of this pathway: Styrene degradation - Streptantibioticus cattleyicolor NRRL 8057 = DSM 46488
KEGG pathway scy00643
Class: Metabolism > Xenobiotics biodegradation and metabolism

Related pathways:
- Citrate cycle (TCA cycle); Phenylalanine metabolism; Benzoate degradation; Pyruvate metabolism; Propanoate metabolism
